Organism: Paraburkholderia antibiotica. Proteins placed by automatic annotation (unreviewed entries).

Sub-pathway: sn-glycerol 3-phosphate from glycerol
Step 1 of 1: glycerol kinase (EC 2.7.1.30). Genes: glpK (HHL14_22540, A0A7X9X8W7)
  glycerol + ATP = sn-glycerol 3-phosphate + ADP + H(+) [RHEA:21644]

Pathway: glycerol degradation via glycerol kinase pathway (polyol metabolism) in Paraburkholderia antibiotica.
